Tricarboxylic acid cycle in Leptospira kemamanensis

Class: Carbohydrate metabolism. Proteins placed by automatic annotation (unreviewed entries).

Sub-pathway: (S)-malate from fumarate
Step 1 of 1: fumarate hydratase (EC 4.2.1.2). Genes: fumC (EHQ59_11595, A0A4R9JQV5)
  (S)-malate = fumarate + H2O [RHEA:12460]

Sub-pathway: oxaloacetate from (S)-malate (quinone route)
Step 1 of 1: malate dehydrogenase (quinone) (EC 1.1.5.4). Genes: mqo (EHQ59_16960, A0A4V3JPU1)
  (S)-malate + a quinone = a quinol + oxaloacetate [RHEA:46012]

Sub-pathway: isocitrate from oxaloacetate
Step 1 of 2: citrate synthase (unknown stereospecificity) (EC 2.3.3.16); citrate (Si)-synthase (EC 2.3.3.1). Genes: EHQ59_16835 (A0A4R9JL39), EHQ59_02965 (A0A4R9JSR1)
  oxaloacetate + acetyl-CoA + H2O = citrate + CoA + H(+) [RHEA:16845]
Step 2 of 2: aconitate hydratase (EC 4.2.1.3). Genes: EHQ59_04425 (A0A4R9JTV1)
  citrate = D-threo-isocitrate [RHEA:10336]

Sub-pathway: succinate from succinyl-CoA (ligase route)
Step 1 of 1: succinate--CoA ligase (ADP-forming) (EC 6.2.1.5); succinate--CoA ligase (GDP-forming) (EC 6.2.1.4). Genes: sucD (EHQ59_17545, A0A4R9JKS0), sucC (EHQ59_17550, A0A4R9JMR9)
  succinate + ATP + CoA = succinyl-CoA + ADP + phosphate [RHEA:17661]
  GTP + succinate + CoA = succinyl-CoA + GDP + phosphate [RHEA:22120]
